EMBL GEMs Thermus brockianus GE 1: Valine, leucine and isoleucine degradation
Organism: Thermus brockianus GE 1
7 reactions and 7 genes.
The model file names no subsystems; reactions are grouped by the subsystem or pathway that their identifiers have in BiGG, VMH, KEGG or MetaCyc, so a group may be only a fragment of its pathway.

1. 3-hydroxyacyl-CoA dehydratase (3-hydroxyisobutyryl-CoA) (mitochondria) (ECOAH12), EC 4.2.1.17
   H2O + 2-Methylprop-2-enoyl-CoA -> (S)-3-Hydroxyisobutyryl-CoA  (cytosol)

2. 2 Methylprop 2 enoyl CoA  2 Methylbut 2 enoyl CoA (ECOAH9ir), EC 4.2.1.17
   H2O + Trans-2-Methylbut-2-enoyl-CoA <-> (S)-3-Hydroxy-2-methylbutyryl-CoA  (cytosol)
   Genes: WP_071677610.1

3. 3 hydroxyacyl CoA dehydrogenase  2 Methylacetoacetyl CoA (HACD9), EC 1.1.1.35
   NAD+ + (S)-3-Hydroxy-2-methylbutyryl-CoA <-> H+ + NADH + 2-Methyl-3-acetoacetyl-CoA  (cytosol)
   Genes: WP_071677866.1

4. 2-Methylacetyl-CoA thiolase (MACCOAT), EC 2.3.1.9
   CoA + 2-Methyl-3-acetoacetyl-CoA -> Acetyl-CoA + Propanoyl-CoA  (cytosol)
   Genes: WP_071677867.1

5. 2-oxoisovalerate dehydrogenase (acylating; 4-methyl-2-oxopentaoate) (OIVD1r), EC 1.2.1.25
   4-Methyl-2-oxopentanoate + CoA + NAD+ -> CO2 + NADH + Isovaleryl-CoA  (cytosol)
   Genes: WP_071676847.1 and WP_071677141.1 and WP_071677834.1 and WP_071677835.1

6. 2-oxoisovalerate dehydrogenase (acylating; 3-methyl-2-oxobutanoate) (OIVD2), EC 1.2.1.25
   3-Methyl-2-oxobutanoate + CoA + NAD+ -> CO2 + NADH + Isobutyryl-CoA  (cytosol)
   Genes: WP_071676847.1 and WP_071677141.1 and WP_071677834.1 and WP_071677835.1

7. 2-oxoisovalerate dehydrogenase (acylating; 3-methyl-2-oxopentanoate) (OIVD3), EC 1.2.1.25
   (S)-3-Methyl-2-oxopentanoate + CoA + NAD+ -> CO2 + NADH + 2-Methylbutanoyl-CoA  (cytosol)
   Genes: WP_071676847.1 and WP_071677141.1 and WP_071677834.1 and WP_071677835.1